Organism: Mus musculus (translated from human by orthology)

Regulation collected from pathway and interaction resources:
1. Binding partners, no direction known: Pcna [BioGRID, ELM, HINT, IntAct; PMID 37036693, 28621305, 29633969, 22759634]

Target: Zranb3
Identifier: Q6NZP1
Protein name: DNA annealing helicase and endonuclease ZRANB3